Organism: Zymobacter palmae. Proteins placed by automatic annotation (unreviewed entries).

Other members. Genes: opgH (ZBT109_1393, A0A348HEV1), ZBT109_1394 (A0A348HEV2), ZBT109_2411 (A0A348HHP0)

Pathway: osmoregulated periplasmic glucan (OPG) biosynthesis (glycan metabolism) in Zymobacter palmae.
